2796361.3 (emmamglass/ProbioticsAndWomensHealth): Glycine, serine and threonine metabolism
Organism: Kingella bonacorsii
18 reactions and 23 genes.
The model file names no subsystems; reactions are grouped by the subsystem or pathway that their identifiers have in BiGG, VMH, KEGG or MetaCyc, so a group may be only a fragment of its pathway.
Gene identifiers with a prefix, such as kki:KKKWG1_1372, appear to be sequence matches in KEGG and can belong to other species.

- L-Homoserine + NAD <=> L-Aspartate4-semialdehyde + NADH + H+ in the cytosol. Homoserine Dehydrogenase (EC 1.1.1.3), encoded by kki:KKKWG1_1372.
- NADP + L-Homoserine <=> NADPH + H+ + L-Aspartate4-semialdehyde in the cytosol. Homoserine Dehydrogenase (EC 1.1.1.3), encoded by kki:KKKWG1_1372.
- NADPH + H+ + 4-Phospho-L-aspartate <=> NADP + Phosphate + L-Aspartate4-semialdehyde in the cytosol. Aspartate-Semialdehyde Dehydrogenase (EC 1.2.1.11), encoded by kci:CKCE_0405 or koa:H3L93_00465.
- ATP + L-Homoserine => O-Phospho-L-homoserine + ADP + H+ in the cytosol. ATP:L-homoserine O-phosphotransferase (EC 2.7.1.39), encoded by koa:H3L93_06595 or this:HZT40_22850.
- H2O + O-Phospho-L-homoserine => L-Threonine + Phosphate in the cytosol. O-Phospho-L-homoserine phospho-lyase (adding water) (EC 4.2.3.1, 4.2.99.2), encoded by koa:H3L93_08295.
- L-Threonine => NH3 + 2-Oxobutyrate in the cytosol. L-serine dehydratase (EC 4.3.1.19), encoded by koa:H3L93_05615.
- phosphoserine + H2O => L-Serine + Phosphate in the cytosol. L-O-Phosphoserine phosphohydrolase (EC 3.1.3.3), encoded by koa:H3L93_07345 or fpl:Ferp_0598.
- CDP-diacylglycerol + L-Serine <=> CMP + H+ + ps_BS in the cytosol. Cdp-Diacylglycerol:L-Serine 3-Phosphatidyltransferase (EC 2.7.8.8), encoded by koa:H3L93_09090.
- L-Serine + Tetrahydrofolate <=> H2O + Glycine + 5-10-Methylenetetrahydrofolate in the cytosol. 5,10-Methylenetetrahydrofolate:glycine hydroxymethyltransferase (EC 2.1.2.1), encoded by koa:H3L93_07205 or roo:G5S37_21940.
- S-Aminomethyldihydrolipoylprotein + Tetrahydrofolate <=> NH3 + 5-10-Methylenetetrahydrofolate + Dihydrolipolprotein in the cytosol. S-Aminomethyldihydrolipoylprotein:(6S)-Tetrahydrofolate Aminomethyltransferase (Ammonia-Forming) (EC 2.1.2.10), encoded by nio:NITINOP_1918.
- Dihydrolipolprotein + NAD <=> Lipoylprotein + NADH + H+ in the cytosol. dihydrolipoylprotein:NAD+ oxidoreductase (EC 1.8.1.4), encoded by koa:H3L93_04855 or koa:H3L93_09415 or koa:H3L93_02000.
- L-Serine + Indoleglycerol phosphate <=> H2O + L-Tryptophan + Glyceraldehyde3-phosphate in the cytosol. Tryptophan Synthase (EC 4.2.1.20), encoded by koa:H3L93_00945 or koa:H3L93_03785.
- L-Serine => NH3 + Pyruvate in the cytosol. L-Serine Ammonia-Lyase (EC 4.2.1.13, 4.3.1.17, 4.3.1.19), encoded by koa:H3L93_05615.
- ATP + L-Aspartate <=> 4-Phospho-L-aspartate + ADP in the cytosol. Aspartate Kinase (EC 2.7.2.4), encoded by koa:H3L93_09075.
- Ectoine + H2O <=> (2S)-2-acetamido-4-aminobutanoate in the cytosol. R09800 (EC 3.5.4.44), encoded by mesw:A9K65_031015.
- H2O + (2S)-2-acetamido-4-aminobutanoate <=> L-2,4-Diaminobutyrate + Acetate in the cytosol. N2-acetyl-L-2,4-diaminobutanoate amidohydrolase (EC 3.5.1.-, 3.5.1.125), encoded by daa:AKL17_0185.
- 2-Oxoglutarate + phosphoserine <=> 3-Phosphonooxypyruvate + L-Glutamate in the cytosol. 3Php Transaminase (EC 2.6.1.52), encoded by koa:H3L93_07315.
- NAD + 3-Phosphoglycerate <=> NADH + H+ + 3-Phosphonooxypyruvate in the cytosol. Phosphoglycerate Dehydrogenase (EC 1.1.1.95), encoded by daq:DAQ1742_03345.

Genes: kki:KKKWG1_1372, koa:H3L93_06595, this:HZT40_22850, koa:H3L93_08295, koa:H3L93_07345, fpl:Ferp_0598, koa:H3L93_04855, koa:H3L93_09415, koa:H3L93_02000, koa:H3L93_09075, koa:H3L93_09090, koa:H3L93_07205, roo:G5S37_21940, mesw:A9K65_031015, kci:CKCE_0405, koa:H3L93_00465, koa:H3L93_00945, koa:H3L93_03785, koa:H3L93_07315, nio:NITINOP_1918, daq:DAQ1742_03345, koa:H3L93_05615, daa:AKL17_0185